Organism: Drosophila melanogaster

Receptors in cell-cell communication lists:
Irk2: listed by FlyPhoneDB2; other; moderate rank; prediction

Ligand: Gbeta5